Pathway: Nitrotoluene degradation - Clostridium cochlearium
KEGG pathway ccoh00633
Organism: Clostridium cochlearium (Prokaryotes > Bacteria > Clostridia > Clostridium)
The steps and any description are KEGG's general ones. This genome's genes are matched to them by orthology.
Class: Metabolism > Xenobiotics biodegradation and metabolism

## Reactions
* 2,4-Diamino-6-nitrotoluene <=> 2,4-Diamino-6-hydroxylaminotoluene (R08034, EC 1.2.7.1, 1.2.7.4). Catalysed by pyruvate ferredoxin oxidoreductase alpha subunit: porA_3 (SAMEA4530647_2227); pyruvate ferredoxin oxidoreductase beta subunit: porB (SAMEA4530647_2226); pyruvate ferredoxin oxidoreductase delta subunit: porD (SAMEA4530647_2228); pyruvate ferredoxin oxidoreductase gamma subunit: porC (SAMEA4530647_2229); anaerobic carbon-monoxide dehydrogenase catalytic subunit: cooS1_1 (SAMEA4530647_0946).
